One subsystem of EMBL GEMs Cryptosporangium arvum DSM 44712, a genome-scale metabolic model of Cryptosporangium arvum DSM 44712: 7 reactions and 6 genes.
The model file names no subsystems; reactions are grouped by the subsystem or pathway that their identifiers have in BiGG, VMH, KEGG or MetaCyc, so a group may be only a fragment of its pathway.

- Acetyl-CoA + H2O + 2,3,4,5-Tetrahydrodipicolinate -> CoA + N Acetyl L 2 amino 6 oxopimelate in the cytosol. Tetrahydrodipicolinate acetyltransferase (EC 2.3.1.-, 2.3.1.89), no gene assigned.
- L-Glutamate + N Acetyl L 2 amino 6 oxopimelate -> 2-Oxoglutarate + N6 Acetyl LL 2 6 diaminopimelate in the cytosol. Acetyl L L diaminopimelate aminotransferase, encoded by WP_035856357.1.
- H2O + N6 Acetyl LL 2 6 diaminopimelate <-> LL-2,6-Diaminoheptanedioate + Acetate in the cytosol. N6 acetyl LL 2 6 diaminoheptanedioate amidohydrolase, encoded by WP_035852858.1.
- (R)-2,3-Dihydroxy-3-methylpentanoate -> H2O + R 2 Oxo 3 methylpentanoate in the cytosol. Dihydroxy acid dehydratase  2 3 dihydroxy 3 methylpentanoate, encoded by WP_035856396.1.
- H2O + L-Isoleucine + NAD+ <-> H+ + NADH + Ammonium + R 2 Oxo 3 methylpentanoate in the cytosol. Isoleucine dehydrogenase (EC 1.4.1.20, 1.4.1.9), encoded by WP_035852448.1.
- Reduced glutathione + H2O <-> Cys-Gly + L-Glutamate in the extracellular space. Gamma glutamyltransferase (EC 3.4.19, 3.4.19.13), encoded by WP_051571601.1.
- H2O + 4-Imidazolone-5-propanoate -> N-Formimidoyl-L-glutamate in the cytosol. Imidazolonepropionase (EC 3.5.2, 3.5.2.7), encoded by WP_051570011.1.

Subsystem: Amino acids and related molecules